TBC1D2: predicted functional interactions
Reactome functional interaction network. Organism: Homo sapiens.

TBC1D2 has a predicted functional interaction (classifier score) with EVI5L (0.88).